AMP biosynthesis via de novo pathway in Methanococcoides vulcani

Class: Purine metabolism. Proteins placed by automatic annotation (unreviewed entries).

Sub-pathway: AMP from IMP
Step 1 of 2: adenylosuccinate synthase (EC 6.3.4.4). Genes: purA (SAMN04488587_1460, A0A1I0A706)
  IMP + L-aspartate + GTP = N(6)-(1,2-dicarboxyethyl)-AMP + GDP + phosphate + 2 H(+) [RHEA:15753]
Step 2 of 2: adenylosuccinate lyase (EC 4.3.2.2). Genes: SAMN04488587_0538 (A0A1H9YG75)
  N(6)-(1,2-dicarboxyethyl)-AMP = fumarate + AMP [RHEA:16853]
  (2S)-2-[5-amino-1-(5-phospho-beta-D-ribosyl)imidazole-4-carboxamido]succinate = 5-amino-1-(5-phospho-beta-D-ribosyl)imidazole-4-carboxamide + fumarate [RHEA:23920]
